# Gorai.006G054800 targets (part 1 of 2)

Organism: Gossypium raimondii
Source: PlantRegMap
Method: promoter scan with the factor's binding motif, no further support

Genes with the motif in their promoter (2878):
Gorai.001G000700, Gorai.001G002000, Gorai.001G002700, Gorai.001G003900, Gorai.001G008200, Gorai.001G008300, Gorai.001G014100, Gorai.001G016300, Gorai.001G017800, Gorai.001G018300, Gorai.001G021000, Gorai.001G021600, Gorai.001G022100, Gorai.001G022600, Gorai.001G023600, Gorai.001G023700, Gorai.001G028700, Gorai.001G029700, Gorai.001G036000, Gorai.001G036100, Gorai.001G036600, Gorai.001G037800, Gorai.001G039200, Gorai.001G040900, Gorai.001G041900,
Gorai.001G042000, Gorai.001G044400, Gorai.001G046000, Gorai.001G047600, Gorai.001G048100, Gorai.001G048200, Gorai.001G048400, Gorai.001G048700, Gorai.001G049100, Gorai.001G049200, Gorai.001G051800, Gorai.001G053600, Gorai.001G057100, Gorai.001G057300, Gorai.001G057600, Gorai.001G058900, Gorai.001G060400, Gorai.001G061400, Gorai.001G061600, Gorai.001G061800, Gorai.001G063800, Gorai.001G064000, Gorai.001G065300, Gorai.001G066200, Gorai.001G066300,
Gorai.001G066500, Gorai.001G067000, Gorai.001G068400, Gorai.001G068800, Gorai.001G069900, Gorai.001G075200, Gorai.001G075900, Gorai.001G078400, Gorai.001G078500, Gorai.001G079200, Gorai.001G080700, Gorai.001G085200, Gorai.001G086200, Gorai.001G086300, Gorai.001G086500, Gorai.001G086800, Gorai.001G087500, Gorai.001G088400, Gorai.001G091700, Gorai.001G093900, Gorai.001G095300, Gorai.001G095500, Gorai.001G098100, Gorai.001G099200, Gorai.001G100000,
Gorai.001G101400, Gorai.001G101500, Gorai.001G101600, Gorai.001G101800, Gorai.001G102400, Gorai.001G104100, Gorai.001G105800, Gorai.001G106100, Gorai.001G109300, Gorai.001G109400, Gorai.001G110500, Gorai.001G110600, Gorai.001G111600, Gorai.001G111700, Gorai.001G112200, Gorai.001G113400, Gorai.001G115900, Gorai.001G116700, Gorai.001G119000, Gorai.001G120100, Gorai.001G122500, Gorai.001G123000, Gorai.001G124400, Gorai.001G126000, Gorai.001G127000,
Gorai.001G128000, Gorai.001G130000, Gorai.001G130100, Gorai.001G132200, Gorai.001G132400, Gorai.001G137000, Gorai.001G138800, Gorai.001G139100, Gorai.001G139400, Gorai.001G139600, Gorai.001G140000, Gorai.001G141200, Gorai.001G143600, Gorai.001G145500, Gorai.001G146400, Gorai.001G147200, Gorai.001G152600, Gorai.001G153400, Gorai.001G156700, Gorai.001G157400, Gorai.001G160800, Gorai.001G162600, Gorai.001G166300, Gorai.001G167200, Gorai.001G169700,
Gorai.001G170200, Gorai.001G172600, Gorai.001G174300, Gorai.001G174600, Gorai.001G175500, Gorai.001G176100, Gorai.001G176500, Gorai.001G178900, Gorai.001G180400, Gorai.001G181000, Gorai.001G181500, Gorai.001G182400, Gorai.001G182600, Gorai.001G183800, Gorai.001G184000, Gorai.001G184400, Gorai.001G184900, Gorai.001G185100, Gorai.001G186300, Gorai.001G186400, Gorai.001G186600, Gorai.001G188600, Gorai.001G188800, Gorai.001G191100, Gorai.001G191800,
Gorai.001G191900, Gorai.001G194500, Gorai.001G196100, Gorai.001G199100, Gorai.001G199200, Gorai.001G202600, Gorai.001G205200, Gorai.001G207200, Gorai.001G209100, Gorai.001G210900, Gorai.001G214600, Gorai.001G216100, Gorai.001G216200, Gorai.001G218100, Gorai.001G219200, Gorai.001G219500, Gorai.001G221400, Gorai.001G222400, Gorai.001G223600, Gorai.001G223900, Gorai.001G224200, Gorai.001G226700, Gorai.001G227300, Gorai.001G229700, Gorai.001G231000,
Gorai.001G233200, Gorai.001G233400, Gorai.001G233900, Gorai.001G234300, Gorai.001G234800, Gorai.001G236700, Gorai.001G236800, Gorai.001G240800, Gorai.001G244700, Gorai.001G248300, Gorai.001G249400, Gorai.001G251100, Gorai.001G252400, Gorai.001G256300, Gorai.001G256900, Gorai.001G257200, Gorai.001G257500, Gorai.001G258200, Gorai.001G258800, Gorai.001G259400, Gorai.001G260100, Gorai.001G264200, Gorai.001G266600, Gorai.001G267600, Gorai.001G274900,
Gorai.001G275800, Gorai.002G001400, Gorai.002G003000, Gorai.002G005000, Gorai.002G005800, Gorai.002G006100, Gorai.002G006600, Gorai.002G007300, Gorai.002G007500, Gorai.002G008500, Gorai.002G008600, Gorai.002G009500, Gorai.002G010300, Gorai.002G013900, Gorai.002G014300, Gorai.002G017900, Gorai.002G018300, Gorai.002G019700, Gorai.002G019800, Gorai.002G021500, Gorai.002G022600, Gorai.002G022800, Gorai.002G023300, Gorai.002G023800, Gorai.002G025900,
Gorai.002G026200, Gorai.002G026300, Gorai.002G031700, Gorai.002G033300, Gorai.002G034900, Gorai.002G036600, Gorai.002G038000, Gorai.002G044600, Gorai.002G044800, Gorai.002G045300, Gorai.002G050900, Gorai.002G052400, Gorai.002G052600, Gorai.002G053500, Gorai.002G053600, Gorai.002G056900, Gorai.002G057100, Gorai.002G058400, Gorai.002G060900, Gorai.002G063600, Gorai.002G064200, Gorai.002G064900, Gorai.002G065300, Gorai.002G066600, Gorai.002G067700,
Gorai.002G068400, Gorai.002G070800, Gorai.002G070900, Gorai.002G073200, Gorai.002G075600, Gorai.002G076100, Gorai.002G076700, Gorai.002G081200, Gorai.002G081700, Gorai.002G082300, Gorai.002G082600, Gorai.002G083900, Gorai.002G088300, Gorai.002G089500, Gorai.002G089900, Gorai.002G092900, Gorai.002G095900, Gorai.002G100000, Gorai.002G101100, Gorai.002G102700, Gorai.002G103400, Gorai.002G104900, Gorai.002G106900, Gorai.002G111200, Gorai.002G112000,
Gorai.002G113300, Gorai.002G114300, Gorai.002G114700, Gorai.002G117100, Gorai.002G117200, Gorai.002G117800, Gorai.002G118700, Gorai.002G118800, Gorai.002G120000, Gorai.002G120600, Gorai.002G121400, Gorai.002G123100, Gorai.002G125100, Gorai.002G125600, Gorai.002G127800, Gorai.002G130700, Gorai.002G131900, Gorai.002G135000, Gorai.002G144100, Gorai.002G144400, Gorai.002G147700, Gorai.002G149200, Gorai.002G151100, Gorai.002G151900, Gorai.002G154500,
Gorai.002G155300, Gorai.002G155800, Gorai.002G157100, Gorai.002G158400, Gorai.002G160300, Gorai.002G160400, Gorai.002G161900, Gorai.002G164300, Gorai.002G165400, Gorai.002G166400, Gorai.002G167000, Gorai.002G168300, Gorai.002G168800, Gorai.002G170200, Gorai.002G171000, Gorai.002G172100, Gorai.002G172900, Gorai.002G173900, Gorai.002G175700, Gorai.002G176700, Gorai.002G176800, Gorai.002G178800, Gorai.002G182600, Gorai.002G182900, Gorai.002G183100,
Gorai.002G183300, Gorai.002G183900, Gorai.002G185400, Gorai.002G186100, Gorai.002G187100, Gorai.002G188200, Gorai.002G190900, Gorai.002G193500, Gorai.002G204100, Gorai.002G204800, Gorai.002G205200, Gorai.002G205500, Gorai.002G207000, Gorai.002G207500, Gorai.002G207600, Gorai.002G211700, Gorai.002G213400, Gorai.002G214100, Gorai.002G216200, Gorai.002G216400, Gorai.002G217200, Gorai.002G217500, Gorai.002G218900, Gorai.002G220800, Gorai.002G221700,
Gorai.002G222200, Gorai.002G223500, Gorai.002G223700, Gorai.002G223800, Gorai.002G224000, Gorai.002G225700, Gorai.002G226700, Gorai.002G227300, Gorai.002G227700, Gorai.002G227800, Gorai.002G230100, Gorai.002G230400, Gorai.002G230900, Gorai.002G231100, Gorai.002G231800, Gorai.002G233000, Gorai.002G233600, Gorai.002G234900, Gorai.002G236000, Gorai.002G236800, Gorai.002G239600, Gorai.002G240000, Gorai.002G240700, Gorai.002G241700, Gorai.002G244500,
Gorai.002G244700, Gorai.002G245800, Gorai.002G249000, Gorai.002G250100, Gorai.002G250300, Gorai.002G250900, Gorai.002G251900, Gorai.002G253100, Gorai.002G255000, Gorai.002G255800, Gorai.002G256600, Gorai.002G258100, Gorai.002G259800, Gorai.002G260600, Gorai.002G261600, Gorai.002G262900, Gorai.002G263400, Gorai.002G266300, Gorai.002G267400, Gorai.002G267600, Gorai.002G268400, Gorai.003G003700, Gorai.003G004300, Gorai.003G005300, Gorai.003G006700,
Gorai.003G007400, Gorai.003G011000, Gorai.003G012400, Gorai.003G013200, Gorai.003G014100, Gorai.003G015000, Gorai.003G015500, Gorai.003G015600, Gorai.003G019100, Gorai.003G024600, Gorai.003G024900, Gorai.003G025300, Gorai.003G025400, Gorai.003G026000, Gorai.003G026700, Gorai.003G027000, Gorai.003G027900, Gorai.003G030200, Gorai.003G031200, Gorai.003G031800, Gorai.003G032400, Gorai.003G034200, Gorai.003G036300, Gorai.003G036400, Gorai.003G036600,
Gorai.003G037700, Gorai.003G037800, Gorai.003G038200, Gorai.003G040700, Gorai.003G041600, Gorai.003G043300, Gorai.003G044100, Gorai.003G046400, Gorai.003G049300, Gorai.003G053900, Gorai.003G054400, Gorai.003G054900, Gorai.003G057100, Gorai.003G061300, Gorai.003G065000, Gorai.003G066400, Gorai.003G067000, Gorai.003G067100, Gorai.003G067500, Gorai.003G067700, Gorai.003G068200, Gorai.003G068900, Gorai.003G070400, Gorai.003G072400, Gorai.003G075900,
Gorai.003G076300, Gorai.003G079300, Gorai.003G080100, Gorai.003G083200, Gorai.003G090900, Gorai.003G092800, Gorai.003G096100, Gorai.003G096400, Gorai.003G100500, Gorai.003G100600, Gorai.003G103500, Gorai.003G103600, Gorai.003G104200, Gorai.003G106400, Gorai.003G109100, Gorai.003G110200, Gorai.003G114100, Gorai.003G115100, Gorai.003G116000, Gorai.003G121300, Gorai.003G121600, Gorai.003G122500, Gorai.003G123000, Gorai.003G123100, Gorai.003G124200,
Gorai.003G126000, Gorai.003G126200, Gorai.003G128000, Gorai.003G130900, Gorai.003G131100, Gorai.003G132200, Gorai.003G132900, Gorai.003G133400, Gorai.003G135600, Gorai.003G136200, Gorai.003G137200, Gorai.003G140600, Gorai.003G142000, Gorai.003G145000, Gorai.003G145300, Gorai.003G147300, Gorai.003G149800, Gorai.003G150100, Gorai.003G151200, Gorai.003G155800, Gorai.003G160100, Gorai.003G160800, Gorai.003G161500, Gorai.003G161600, Gorai.003G161700,
Gorai.003G161800, Gorai.003G162000, Gorai.003G162300, Gorai.003G163900, Gorai.003G164200, Gorai.003G167200, Gorai.003G168200, Gorai.003G169900, Gorai.003G170600, Gorai.003G172300, Gorai.003G172500, Gorai.003G172900, Gorai.003G177200, Gorai.003G179700, Gorai.003G180200, Gorai.003G181200, Gorai.003G181900, Gorai.003G182200, Gorai.003G182500, Gorai.003G183900, Gorai.003G184600, Gorai.003G185800, Gorai.003G186600, Gorai.004G002900, Gorai.004G003000,
Gorai.004G005200, Gorai.004G005600, Gorai.004G005700, Gorai.004G006100, Gorai.004G007200, Gorai.004G007800, Gorai.004G012300, Gorai.004G012900, Gorai.004G015100, Gorai.004G015400, Gorai.004G017800, Gorai.004G023600, Gorai.004G023900, Gorai.004G024600, Gorai.004G024700, Gorai.004G025100, Gorai.004G026700, Gorai.004G027200, Gorai.004G027400, Gorai.004G027600, Gorai.004G027700, Gorai.004G029100, Gorai.004G029500, Gorai.004G034900, Gorai.004G036900,
Gorai.004G037300, Gorai.004G037800, Gorai.004G038900, Gorai.004G041000, Gorai.004G041300, Gorai.004G042300, Gorai.004G043200, Gorai.004G045300, Gorai.004G045800, Gorai.004G046300, Gorai.004G047700, Gorai.004G048700, Gorai.004G049000, Gorai.004G049100, Gorai.004G049200, Gorai.004G050700, Gorai.004G056100, Gorai.004G056200, Gorai.004G057100, Gorai.004G058000, Gorai.004G061300, Gorai.004G062300, Gorai.004G062400, Gorai.004G062500, Gorai.004G062600,
Gorai.004G067300, Gorai.004G067700, Gorai.004G067900, Gorai.004G070200, Gorai.004G072800, Gorai.004G074400, Gorai.004G074800, Gorai.004G074900, Gorai.004G075000, Gorai.004G075700, Gorai.004G078800, Gorai.004G080500, Gorai.004G080800, Gorai.004G082800, Gorai.004G083300, Gorai.004G084900, Gorai.004G087100, Gorai.004G088700, Gorai.004G090500, Gorai.004G094200, Gorai.004G094900, Gorai.004G095600, Gorai.004G096500, Gorai.004G097300, Gorai.004G101200,
Gorai.004G102200, Gorai.004G105600, Gorai.004G106200, Gorai.004G106700, Gorai.004G106800, Gorai.004G110400, Gorai.004G112000, Gorai.004G113700, Gorai.004G114200, Gorai.004G115800, Gorai.004G116300, Gorai.004G117300, Gorai.004G122400, Gorai.004G123000, Gorai.004G123100, Gorai.004G123600, Gorai.004G123700, Gorai.004G123800, Gorai.004G125600, Gorai.004G127600, Gorai.004G130300, Gorai.004G130500, Gorai.004G131500, Gorai.004G131700, Gorai.004G136800,
Gorai.004G137300, Gorai.004G140400, Gorai.004G141700, Gorai.004G142000, Gorai.004G145600, Gorai.004G146400, Gorai.004G147700, Gorai.004G147800, Gorai.004G148600, Gorai.004G149300, Gorai.004G149700, Gorai.004G152700, Gorai.004G155000, Gorai.004G159100, Gorai.004G159200, Gorai.004G159300, Gorai.004G160400, Gorai.004G160700, Gorai.004G160900, Gorai.004G161600, Gorai.004G161700, Gorai.004G162500, Gorai.004G163000, Gorai.004G164900, Gorai.004G165300,
Gorai.004G165800, Gorai.004G169700, Gorai.004G170200, Gorai.004G171500, Gorai.004G171600, Gorai.004G172700, Gorai.004G173600, Gorai.004G173700, Gorai.004G175800, Gorai.004G178000, Gorai.004G181300, Gorai.004G181500, Gorai.004G184200, Gorai.004G184400, Gorai.004G185000, Gorai.004G185900, Gorai.004G189000, Gorai.004G190100, Gorai.004G190800, Gorai.004G191300, Gorai.004G195100, Gorai.004G197600, Gorai.004G197800, Gorai.004G198800, Gorai.004G199300,
Gorai.004G201900, Gorai.004G202200, Gorai.004G203100, Gorai.004G206200, Gorai.004G206900, Gorai.004G207400, Gorai.004G209500, Gorai.004G212900, Gorai.004G214700, Gorai.004G217600, Gorai.004G219000, Gorai.004G219200, Gorai.004G219900, Gorai.004G222500, Gorai.004G223200, Gorai.004G223500, Gorai.004G223900, Gorai.004G224800, Gorai.004G225700, Gorai.004G226900, Gorai.004G229800, Gorai.004G230000, Gorai.004G232100, Gorai.004G233300, Gorai.004G236300,
Gorai.004G238300, Gorai.004G238900, Gorai.004G239000, Gorai.004G241200, Gorai.004G241700, Gorai.004G244000, Gorai.004G245000, Gorai.004G245600, Gorai.004G246900, Gorai.004G249500, Gorai.004G250600, Gorai.004G251500, Gorai.004G253100, Gorai.004G253300, Gorai.004G255600, Gorai.004G257300, Gorai.004G257500, Gorai.004G259300, Gorai.004G263600, Gorai.004G263800, Gorai.004G264200, Gorai.004G266600, Gorai.004G269400, Gorai.004G269500, Gorai.004G270800,
Gorai.004G271700, Gorai.004G272900, Gorai.004G273000, Gorai.004G273200, Gorai.004G274900, Gorai.004G275700, Gorai.004G276100, Gorai.004G280200, Gorai.004G280600, Gorai.004G283900, Gorai.004G284200, Gorai.004G284400, Gorai.004G285000, Gorai.004G285600, Gorai.004G285900, Gorai.004G287200, Gorai.004G289100, Gorai.005G001300, Gorai.005G001400, Gorai.005G001500, Gorai.005G005000, Gorai.005G005200, Gorai.005G005500, Gorai.005G006100, Gorai.005G008700,
Gorai.005G010300, Gorai.005G012200, Gorai.005G012800, Gorai.005G013700, Gorai.005G014000, Gorai.005G018700, Gorai.005G021600, Gorai.005G021900, Gorai.005G025500, Gorai.005G026400, Gorai.005G030700, Gorai.005G030900, Gorai.005G031600, Gorai.005G031700, Gorai.005G031900, Gorai.005G032000, Gorai.005G034500, Gorai.005G035100, Gorai.005G037600, Gorai.005G037800, Gorai.005G038500, Gorai.005G039800, Gorai.005G040000, Gorai.005G042000, Gorai.005G042100,
Gorai.005G044100, Gorai.005G044700, Gorai.005G046400, Gorai.005G046500, Gorai.005G046700, Gorai.005G048800, Gorai.005G050800, Gorai.005G052400, Gorai.005G052600, Gorai.005G053300, Gorai.005G054300, Gorai.005G055400, Gorai.005G055800, Gorai.005G057900, Gorai.005G058200, Gorai.005G059300, Gorai.005G059500, Gorai.005G060300, Gorai.005G060700, Gorai.005G060800, Gorai.005G061300, Gorai.005G062600, Gorai.005G063500, Gorai.005G064600, Gorai.005G065200,
Gorai.005G065800, Gorai.005G067400, Gorai.005G068400, Gorai.005G068800, Gorai.005G069100, Gorai.005G070500, Gorai.005G071000, Gorai.005G071100, Gorai.005G073500, Gorai.005G073700, Gorai.005G074500, Gorai.005G074900, Gorai.005G075700, Gorai.005G077300, Gorai.005G078000, Gorai.005G081100, Gorai.005G083100, Gorai.005G083200, Gorai.005G083800, Gorai.005G087100, Gorai.005G087800, Gorai.005G093100, Gorai.005G095300, Gorai.005G095800, Gorai.005G096700,
Gorai.005G098000, Gorai.005G099100, Gorai.005G099300, Gorai.005G100100, Gorai.005G100300, Gorai.005G103200, Gorai.005G103500, Gorai.005G107700, Gorai.005G108700, Gorai.005G110100, Gorai.005G111100, Gorai.005G111300, Gorai.005G113300, Gorai.005G116800, Gorai.005G118900, Gorai.005G121600, Gorai.005G128000, Gorai.005G128500, Gorai.005G130200, Gorai.005G131000, Gorai.005G131700, Gorai.005G135700, Gorai.005G138100, Gorai.005G138400, Gorai.005G138900,
Gorai.005G140500, Gorai.005G142500, Gorai.005G143500, Gorai.005G145700, Gorai.005G147000, Gorai.005G147700, Gorai.005G148400, Gorai.005G148700, Gorai.005G153800, Gorai.005G154000, Gorai.005G156400, Gorai.005G159800, Gorai.005G160500, Gorai.005G161700, Gorai.005G162100, Gorai.005G165200, Gorai.005G166500, Gorai.005G173900, Gorai.005G175900, Gorai.005G176400, Gorai.005G177700, Gorai.005G179700, Gorai.005G180500, Gorai.005G184400, Gorai.005G185200,
Gorai.005G185300, Gorai.005G185500, Gorai.005G187400, Gorai.005G189300, Gorai.005G190400, Gorai.005G195000, Gorai.005G195800, Gorai.005G197400, Gorai.005G198300, Gorai.005G198400, Gorai.005G198800, Gorai.005G199800, Gorai.005G199900, Gorai.005G200700, Gorai.005G200900, Gorai.005G202000, Gorai.005G202500, Gorai.005G202600, Gorai.005G204700, Gorai.005G205100, Gorai.005G205200, Gorai.005G208100, Gorai.005G209400, Gorai.005G210200, Gorai.005G210300,
Gorai.005G213000, Gorai.005G213100, Gorai.005G214100, Gorai.005G214300, Gorai.005G215100, Gorai.005G215600, Gorai.005G218100, Gorai.005G218500, Gorai.005G222400, Gorai.005G223200, Gorai.005G223300, Gorai.005G224000, Gorai.005G224100, Gorai.005G228300, Gorai.005G229500, Gorai.005G229900, Gorai.005G230300, Gorai.005G230400, Gorai.005G233000, Gorai.005G233500, Gorai.005G235900, Gorai.005G236700, Gorai.005G237700, Gorai.005G238800, Gorai.005G240700,
Gorai.005G241200, Gorai.005G242600, Gorai.005G243000, Gorai.005G243300, Gorai.005G244000, Gorai.005G245100, Gorai.005G246000, Gorai.005G246200, Gorai.005G246800, Gorai.005G247100, Gorai.005G248600, Gorai.005G250200, Gorai.005G253200, Gorai.005G253300, Gorai.005G255500, Gorai.005G256100, Gorai.005G259100, Gorai.005G259400, Gorai.005G259800, Gorai.005G261700, Gorai.005G261900, Gorai.005G262000, Gorai.005G263400, Gorai.005G264600, Gorai.005G266500,
Gorai.005G268000, Gorai.005G268300, Gorai.006G000700, Gorai.006G001700, Gorai.006G001800, Gorai.006G002100, Gorai.006G003300, Gorai.006G004100, Gorai.006G007900, Gorai.006G008500, Gorai.006G010300, Gorai.006G010500, Gorai.006G010800, Gorai.006G015700, Gorai.006G020300, Gorai.006G020400, Gorai.006G022100, Gorai.006G023900, Gorai.006G024000, Gorai.006G024100, Gorai.006G024200, Gorai.006G024300, Gorai.006G024900, Gorai.006G026000, Gorai.006G026700,
Gorai.006G028800, Gorai.006G029200, Gorai.006G029300, Gorai.006G030000, Gorai.006G030200, Gorai.006G031300, Gorai.006G032600, Gorai.006G034600, Gorai.006G036300, Gorai.006G038700, Gorai.006G043500, Gorai.006G044000, Gorai.006G045900, Gorai.006G048300, Gorai.006G051500, Gorai.006G051700, Gorai.006G054700, Gorai.006G058600, Gorai.006G060000, Gorai.006G060800, Gorai.006G061100, Gorai.006G061300, Gorai.006G062100, Gorai.006G062900, Gorai.006G065000,
Gorai.006G065500, Gorai.006G065800, Gorai.006G068000, Gorai.006G068100, Gorai.006G070900, Gorai.006G073200, Gorai.006G074200, Gorai.006G076200, Gorai.006G077400, Gorai.006G077600, Gorai.006G077700, Gorai.006G077800, Gorai.006G078300, Gorai.006G078800, Gorai.006G082200, Gorai.006G082500, Gorai.006G083300, Gorai.006G083400, Gorai.006G083600, Gorai.006G085100, Gorai.006G085400, Gorai.006G088000, Gorai.006G092500, Gorai.006G092800, Gorai.006G093600,
Gorai.006G097000, Gorai.006G097300, Gorai.006G099100, Gorai.006G099300, Gorai.006G100000, Gorai.006G100300, Gorai.006G100400, Gorai.006G101800, Gorai.006G102600, Gorai.006G103500, Gorai.006G105300, Gorai.006G107800, Gorai.006G108400, Gorai.006G109500, Gorai.006G112400, Gorai.006G112800, Gorai.006G113700, Gorai.006G114900, Gorai.006G115300, Gorai.006G116700, Gorai.006G119400, Gorai.006G120500, Gorai.006G121100, Gorai.006G121600, Gorai.006G121800,
Gorai.006G122900, Gorai.006G127600, Gorai.006G129100, Gorai.006G130800, Gorai.006G134500, Gorai.006G135700, Gorai.006G138800, Gorai.006G139800, Gorai.006G142700, Gorai.006G143600, Gorai.006G147500, Gorai.006G147600, Gorai.006G148900, Gorai.006G151000, Gorai.006G152800, Gorai.006G154300, Gorai.006G157900, Gorai.006G158900, Gorai.006G159500, Gorai.006G161100, Gorai.006G161200, Gorai.006G161300, Gorai.006G161900, Gorai.006G164500, Gorai.006G169800,
Gorai.006G171100, Gorai.006G171300, Gorai.006G172200, Gorai.006G172800, Gorai.006G173300, Gorai.006G173800, Gorai.006G173900, Gorai.006G174700, Gorai.006G177000, Gorai.006G177600, Gorai.006G178700, Gorai.006G181700, Gorai.006G183600, Gorai.006G185200, Gorai.006G185500, Gorai.006G186700, Gorai.006G188300, Gorai.006G189200, Gorai.006G189300, Gorai.006G191800, Gorai.006G192100, Gorai.006G194000, Gorai.006G197300, Gorai.006G199500, Gorai.006G199700,
Gorai.006G201000, Gorai.006G202600, Gorai.006G203300, Gorai.006G205400, Gorai.006G205700, Gorai.006G206300, Gorai.006G207600, Gorai.006G209100, Gorai.006G211500, Gorai.006G213500, Gorai.006G216300, Gorai.006G216500, Gorai.006G217000, Gorai.006G218300, Gorai.006G218900, Gorai.006G220700, Gorai.006G221700, Gorai.006G222400, Gorai.006G223700, Gorai.006G223900, Gorai.006G224800, Gorai.006G225100, Gorai.006G226500, Gorai.006G226800, Gorai.006G226900,
Gorai.006G229200, Gorai.006G229900, Gorai.006G232100, Gorai.006G234100, Gorai.006G234200, Gorai.006G236600, Gorai.006G237900, Gorai.006G239700, Gorai.006G240700, Gorai.006G241500, Gorai.006G243200, Gorai.006G243500, Gorai.006G247600, Gorai.006G248600, Gorai.006G248900, Gorai.006G249200, Gorai.006G249600, Gorai.006G250900, Gorai.006G251000, Gorai.006G253800, Gorai.006G254900, Gorai.006G257200, Gorai.006G259600, Gorai.006G262000, Gorai.006G262800,
Gorai.006G264300, Gorai.006G265800, Gorai.006G266600, Gorai.006G266800, Gorai.006G267000, Gorai.006G267200, Gorai.006G267500, Gorai.006G268800, Gorai.006G271900, Gorai.006G272000, Gorai.006G274400, Gorai.007G001400, Gorai.007G001900, Gorai.007G003100, Gorai.007G003400, Gorai.007G004100, Gorai.007G004900, Gorai.007G005200, Gorai.007G005800, Gorai.007G008500, Gorai.007G010500, Gorai.007G014700, Gorai.007G015000, Gorai.007G018000, Gorai.007G018500,
Gorai.007G019100, Gorai.007G019200, Gorai.007G019900, Gorai.007G023300, Gorai.007G024700, Gorai.007G026200, Gorai.007G027200, Gorai.007G029500, Gorai.007G030600, Gorai.007G033100, Gorai.007G034100, Gorai.007G034800, Gorai.007G035500, Gorai.007G036400, Gorai.007G038000, Gorai.007G038700, Gorai.007G039600, Gorai.007G040200, Gorai.007G043400, Gorai.007G044200, Gorai.007G046100, Gorai.007G046600, Gorai.007G046700, Gorai.007G049300, Gorai.007G051300,
Gorai.007G052100, Gorai.007G052200, Gorai.007G052400, Gorai.007G053800, Gorai.007G057100, Gorai.007G058500, Gorai.007G058600, Gorai.007G058800, Gorai.007G059200, Gorai.007G061100, Gorai.007G061700, Gorai.007G061800, Gorai.007G062800, Gorai.007G063700, Gorai.007G065900, Gorai.007G066400, Gorai.007G068500, Gorai.007G068600, Gorai.007G069500, Gorai.007G072100, Gorai.007G073500, Gorai.007G078100, Gorai.007G081200, Gorai.007G083800, Gorai.007G084400,
Gorai.007G086200, Gorai.007G088600, Gorai.007G090500, Gorai.007G090600, Gorai.007G092000, Gorai.007G092300, Gorai.007G092400, Gorai.007G093500, Gorai.007G095200, Gorai.007G096700, Gorai.007G098300, Gorai.007G099500, Gorai.007G101300, Gorai.007G101400, Gorai.007G103300, Gorai.007G110100, Gorai.007G111400, Gorai.007G112400, Gorai.007G112500, Gorai.007G113700, Gorai.007G116400, Gorai.007G118300, Gorai.007G118900, Gorai.007G121700, Gorai.007G127000,
Gorai.007G129600, Gorai.007G129900, Gorai.007G131800, Gorai.007G132600, Gorai.007G137900, Gorai.007G139200, Gorai.007G140900, Gorai.007G141400, Gorai.007G143700, Gorai.007G144800, Gorai.007G148100, Gorai.007G148500, Gorai.007G149700, Gorai.007G152300, Gorai.007G152800, Gorai.007G154000, Gorai.007G154900, Gorai.007G155100, Gorai.007G156500, Gorai.007G157300, Gorai.007G157400, Gorai.007G158700, Gorai.007G158900, Gorai.007G162300, Gorai.007G162800,
Gorai.007G163300, Gorai.007G163400, Gorai.007G164200, Gorai.007G166300, Gorai.007G169400, Gorai.007G169900, Gorai.007G170300, Gorai.007G171300, Gorai.007G171900, Gorai.007G172800, Gorai.007G174100, Gorai.007G174400, Gorai.007G177400, Gorai.007G180600, Gorai.007G182700, Gorai.007G183400, Gorai.007G183700, Gorai.007G184600, Gorai.007G186700, Gorai.007G188500, Gorai.007G189200, Gorai.007G190100, Gorai.007G190300, Gorai.007G191900, Gorai.007G192200,
Gorai.007G192300, Gorai.007G192400, Gorai.007G193400, Gorai.007G194500, Gorai.007G196100, Gorai.007G197800, Gorai.007G203000, Gorai.007G211800, Gorai.007G213700, Gorai.007G214300, Gorai.007G215100, Gorai.007G216400, Gorai.007G219500, Gorai.007G220200, Gorai.007G220400, Gorai.007G220500, Gorai.007G222300, Gorai.007G223100, Gorai.007G223400, Gorai.007G223500, Gorai.007G223700, Gorai.007G224100, Gorai.007G224800, Gorai.007G227400, Gorai.007G228300,
Gorai.007G230300, Gorai.007G231100, Gorai.007G233400, Gorai.007G234000, Gorai.007G235900, Gorai.007G236300, Gorai.007G236800, Gorai.007G239400, Gorai.007G240000, Gorai.007G240900, Gorai.007G241100, Gorai.007G241400, Gorai.007G244200, Gorai.007G245900, Gorai.007G246300, Gorai.007G254000, Gorai.007G257100, Gorai.007G260000, Gorai.007G263300, Gorai.007G263600, Gorai.007G264400, Gorai.007G267100, Gorai.007G268400, Gorai.007G272100, Gorai.007G272200,
Gorai.007G273200, Gorai.007G273300, Gorai.007G274900, Gorai.007G278300, Gorai.007G278500, Gorai.007G280800, Gorai.007G280900, Gorai.007G282200, Gorai.007G283400, Gorai.007G283700, Gorai.007G284000, Gorai.007G284100, Gorai.007G284900, Gorai.007G285900, Gorai.007G289500, Gorai.007G293600, Gorai.007G294500, Gorai.007G296000, Gorai.007G297500, Gorai.007G297600, Gorai.007G299400, Gorai.007G301400, Gorai.007G302000, Gorai.007G303200, Gorai.007G307200,
Gorai.007G308100, Gorai.007G309600, Gorai.007G309800, Gorai.007G310100, Gorai.007G311500, Gorai.007G312400, Gorai.007G312700, Gorai.007G313400, Gorai.007G321400, Gorai.007G321800, Gorai.007G323200, Gorai.007G324800, Gorai.007G325700, Gorai.007G325900, Gorai.007G326700, Gorai.007G327200, Gorai.007G327300, Gorai.007G327600, Gorai.007G327800, Gorai.007G328200, Gorai.007G328500, Gorai.007G328900, Gorai.007G329100, Gorai.007G332500, Gorai.007G333100,
Gorai.007G333500, Gorai.007G334500, Gorai.007G338200, Gorai.007G340600, Gorai.007G340900, Gorai.007G342300, Gorai.007G344300, Gorai.007G348600, Gorai.007G354000, Gorai.007G354800, Gorai.007G355300, Gorai.007G355900, Gorai.007G356000, Gorai.007G357200, Gorai.007G357500, Gorai.007G358200, Gorai.007G358300, Gorai.007G358400, Gorai.007G358500, Gorai.007G358600, Gorai.007G358800, Gorai.007G358900, Gorai.007G359000, Gorai.007G359200, Gorai.007G360700,
Gorai.007G361600, Gorai.007G362500, Gorai.007G363100, Gorai.007G366100, Gorai.007G366300, Gorai.007G370600, Gorai.007G370700, Gorai.007G371800, Gorai.007G371900, Gorai.007G372900, Gorai.007G373400, Gorai.007G374300, Gorai.007G375600, Gorai.007G376100, Gorai.007G376200, Gorai.007G377000, Gorai.008G003400, Gorai.008G004100, Gorai.008G004800, Gorai.008G005500, Gorai.008G007400, Gorai.008G009800, Gorai.008G010000, Gorai.008G011700, Gorai.008G011900
